Organism: Caldanaerovirga acetigignens. Proteins placed by automatic annotation (unreviewed entries).

Member: preQ1 synthase (EC 1.7.1.13). Genes: queF (SAMN05660826_02198, A0A1M7M7L1)
  7-aminomethyl-7-carbaguanine + 2 NADP(+) = 7-cyano-7-carbaguanine + 2 NADPH + 3 H(+) [RHEA:13409]
Member: tRNA-guanosine(34) preQ1 transglycosylase (EC 2.4.2.29). Genes: tgt (SAMN05660826_01280, A0A1M7JKD6)
  7-aminomethyl-7-carbaguanine + guanosine(34) in tRNA = 7-aminomethyl-7-carbaguanosine(34) in tRNA + guanine [RHEA:24104]
Member: S-adenosylmethionine:tRNA ribosyltransferase-isomerase (EC 2.4.99.17). Genes: queA (SAMN05660826_01291, A0A1M7JJK9)
  7-aminomethyl-7-carbaguanosine(34) in tRNA + S-adenosyl-L-methionine = epoxyqueuosine(34) in tRNA + adenine + L-methionine + 2 H(+) [RHEA:32155]

Pathway: tRNA-queuosine biosynthesis (trna modification) in Caldanaerovirga acetigignens.
